A KEGG organism pathway
Organism: Eucyclogobius newberryi (tidewater goby) (Eukaryotes > Animals > Fishes > other Teleostei)
Derived from the reference map by orthology, which does not show that the pathway is active here.

## Interactions and regulation (reference wiring, genes placed by orthology)
  irak4 binds myd88 and irak1.
  irak1 activates nfkbiaa/nfkbiab by phosphorylation.
  nfkbiaa/nfkbiab binds 140351354 [REL].
  fbxw11a activates nfkbiaa/nfkbiab by ubiquitination.
  duox activates Hydrogen peroxide.
  mapk12a group (mapk12a, mapk13, mapk14a, mapk11, mapk12b, 140363161 [P38]) activates atf2 by phosphorylation.
  140365176 [UBE2D]/140383496 [UBE2D] binds ube2v2/ube2v1/140365436 [UBE2V] and birc2.
  ube2v2/ube2v1/140365436 [UBE2V] binds ube2na/ube2nb.
  birc2 binds ube2na/ube2nb.
  birc2 binds casp8/casp10 (ubiquitination).
  casp8/casp10 binds fadd.
  map3k7/140371108 [MAP3K7] activates map2k7 by phosphorylation.
  map3k7/140371108 [MAP3K7] binds tab2.
  map2k7 activates mapk8a group (mapk8a, mapk9, mapk10, mapk8b) by phosphorylation.
  ikbkb activates nfkb1 by phosphorylation.
  faf1 inhibits nfkb1.

## Genes
  pglyrp6 (140358654): peptidoglycan recognition protein [K01446]
  pglyrp5 (140366958): peptidoglycan recognition protein [K01446]
  140377712: peptidoglycan recognition protein [K01446]
  fadd (140381122): FAS-associated death domain protein [K02373]
  nfkb1 (140365185): nuclear factor NF-kappa-B p105 subunit [K02580]
  fbxw11a (140354584): F-box and WD-40 domain protein 1/11 [K03362]
  casp8 (140356242): caspase 8 [K04398; EC 3.4.22.61]
  casp10 (140359536): caspase 8 [K04398; EC 3.4.22.61]
  tab2 (140359169): TAK1-binding protein 2 [K04404]
  map3k7 (140355566): mitogen-activated protein kinase kinase kinase 7 [K04427; EC 2.7.11.25]
  140371108: mitogen-activated protein kinase kinase kinase 7 [K04427; EC 2.7.11.25]
  map3k4 (140351678): mitogen-activated protein kinase kinase kinase 4 [K04428; EC 2.7.11.25]
  map2k7 (140377152): mitogen-activated protein kinase kinase 7 [K04431; EC 2.7.12.2]
  mapk8a (140351310): mitogen-activated protein kinase 8/9/10 (c-Jun N-terminal kinase) [K04440; EC 2.7.11.24]
  mapk9 (140354191): mitogen-activated protein kinase 8/9/10 (c-Jun N-terminal kinase) [K04440; EC 2.7.11.24]
  mapk10 (140367962): mitogen-activated protein kinase 8/9/10 (c-Jun N-terminal kinase) [K04440; EC 2.7.11.24]
  mapk8b (140368576): mitogen-activated protein kinase 8/9/10 (c-Jun N-terminal kinase) [K04440; EC 2.7.11.24]
  mapk12a (140348937): p38 MAP kinase [K04441; EC 2.7.11.24]
  140363161: p38 MAP kinase [K04441; EC 2.7.11.24]
  mapk13 (140363203): p38 MAP kinase [K04441; EC 2.7.11.24]
  mapk14a (140363492): p38 MAP kinase [K04441; EC 2.7.11.24]
  mapk11 (140368143): p38 MAP kinase [K04441; EC 2.7.11.24]
  mapk12b (140368144): p38 MAP kinase [K04441; EC 2.7.11.24]
  jun (140354303): transcription factor AP-1 [K04448]
  140356284: transcription factor AP-1 [K04448]
  atf2 (140359519): cyclic AMP-dependent transcription factor ATF-2 [K04450]
  myd88 (140364638): myeloid differentiation primary response protein MyD88 [K04729]
  irak1 (140363080): interleukin-1 receptor-associated kinase 1 [K04730; EC 2.7.11.1]
  irak4 (140349436): interleukin-1 receptor-associated kinase 4 [K04733; EC 2.7.11.1]
  nfkbiaa (140359673): NF-kappa-B inhibitor alpha [K04734]
  nfkbiab (140370129): NF-kappa-B inhibitor alpha [K04734]
  140365176: ubiquitin-conjugating enzyme E2 2-like isoform X1 [K06689; EC 2.3.2.23]
  140383496: ubiquitin-conjugating enzyme E2 D2 [K06689; EC 2.3.2.23]
  ikbkb (140346896): inhibitor of nuclear factor kappa-B kinase subunit beta [K07209; EC 2.7.11.10]
  140351354: c-Rel proto-oncogene protein [K09254]
  ank2a (140377463): (RefSeq) uncharacterized protein ank2a isoform X1 [K09255]
  ube2na (140348924): ubiquitin-conjugating enzyme E2 N [K10580; EC 2.3.2.23]
  ube2nb (140368063): ubiquitin-conjugating enzyme E2 N [K10580; EC 2.3.2.23]
  ube2v2 (140356586): ubiquitin-conjugating enzyme E2 variant [K10704]
  ube2v1 (140362930): ubiquitin-conjugating enzyme E2 variant [K10704]
  140365436: ubiquitin-conjugating enzyme E2 variant [K10704]
  duox (140349146): dual oxidase [K13411; EC 1.6.3.1, 1.11.1.-]
  birc2 (140360767): baculoviral IAP repeat-containing protein 2/3 [K16060]
  faf1 (140353367): FAS-associated factor 1 [K20703]

Name of this pathway: Toll and Imd signaling pathway - Eucyclogobius newberryi (tidewater goby)
KEGG pathway eny04624
Class: Organismal Systems > Immune system

Insects, such as Drosophila, have evolved complex mechanisms to combat microbial infection. TOLL and IMD pathways are responsible for the immune response that functions through the production of antimicrobial peptides (AMPs). The TOLL pathway mainly detects fungi, Gram-positive bacteria and virulence factors (proteases et al.). Activation of the TOLL pathway results in degradation of Cactus and localization of Dorsal and Dif to the nucleus. On the other hand, the IMD pathway responses to Gram-negative bacteria and leads to the activation of Relish. Dorsal, Dif and Relish induce the transcriptional up-regulation of AMPs in the nucleus.
